One subsystem of AGORA2 Enterococcus faecalis PC1 1, a genome-scale metabolic model of Enterococcus faecalis PC1 1, version 2.01: 4 reactions and 4 genes.

- N-Formimidoyl-L-glutamate + Water + proton => Formamide + L-glutamate in the cytosol. formimidoylglutamase (EC 3.5.3.8), encoded by CUI_RS03980. MetaNetX MNXR33152.
- L-histidine => Ammonium + Urocanate in the cytosol. Histidase (EC 4.3.1.3), encoded by WP_002382341.1. MetaNetX MNXR83116.
- Water + imidazole-4-acetaldehyde + Nicotinamide adenine dinucleotide => 2 proton + imidazol-4-ylacetate + Nicotinamide adenine dinucleotide - reduced in the cytosol. Imidazole Acetaldeyde Dehydrogenase (EC 1.2.1.3), encoded by WP_002361555.1. Rhea 31062; KEGG R04065; MetaNetX MNXR95745.
- Water + N-Formyl-L-aspartate <=> L-aspartate + Formate in the cytosol. N-Formyl-L-aspartate amidohydrolase, encoded by CUI_RS03755.

Genes: CUI_RS03980, WP_002382341.1, WP_002361555.1, CUI_RS03755

Subsystem: Histidine metabolism